Lysine biosynthesis - Methylocaldum szegediense
KEGG pathway msze00300
Organism: Methylocaldum szegediense (Prokaryotes > Bacteria > other Gammaproteobacteria > Methylocaldum)
The steps and any description are KEGG's general ones. This genome's genes are matched to them by orthology.
Class: Metabolism > Amino acid metabolism

Lysine biosynthesis, succinyl-DAP pathway, aspartate => lysine (module M00016, complete in this genome)
(1) L-Aspartate => 4-Phospho-L-aspartate. ATP + L-Aspartate <=> ADP + 4-Phospho-L-aspartate (R00480, EC 2.7.2.4). Catalysed by aspartate kinase: MSZNOR_3633.
(2) 4-Phospho-L-aspartate => L-Aspartate 4-semialdehyde. L-Aspartate 4-semialdehyde + Orthophosphate + NADP+ <=> 4-Phospho-L-aspartate + NADPH + H+ (R02291, EC 1.2.1.11). Catalysed by aspartate-semialdehyde dehydrogenase: asd (MSZNOR_1147).
(3) L-Aspartate 4-semialdehyde => (2S,4S)-4-Hydroxy-2,3,4,5-tetrahydrodipicolinate. L-Aspartate 4-semialdehyde + Pyruvate <=> (2S,4S)-4-Hydroxy-2,3,4,5-tetrahydrodipicolinate + H2O (R10147, EC 4.3.3.7). Catalysed by 4-hydroxy-tetrahydrodipicolinate synthase: MSZNOR_2942, dapA (MSZNOR_4562).
(4) (2S,4S)-4-Hydroxy-2,3,4,5-tetrahydrodipicolinate => 2,3,4,5-Tetrahydrodipicolinate. 2,3,4,5-Tetrahydrodipicolinate + NAD+ + H2O <=> (2S,4S)-4-Hydroxy-2,3,4,5-tetrahydrodipicolinate + NADH + H+ (R04198, EC 1.17.1.8). Catalysed by 4-hydroxy-tetrahydrodipicolinate reductase: dapB (MSZNOR_3548). Alternatively: 2,3,4,5-Tetrahydrodipicolinate + NADP+ + H2O <=> (2S,4S)-4-Hydroxy-2,3,4,5-tetrahydrodipicolinate + NADPH + H+ (R04199, EC 1.17.1.8). Catalysed by 4-hydroxy-tetrahydrodipicolinate reductase: dapB.
(5) 2,3,4,5-Tetrahydrodipicolinate => N-Succinyl-2-L-amino-6-oxoheptanedioate. Succinyl-CoA + 2,3,4,5-Tetrahydrodipicolinate + H2O <=> CoA + N-Succinyl-2-L-amino-6-oxoheptanedioate (R04365, EC 2.3.1.117). Catalysed by 2,3,4,5-tetrahydropyridine-2,6-dicarboxylate N-succinyltransferase: dapD (MSZNOR_3604).
(6) N-Succinyl-2-L-amino-6-oxoheptanedioate <=> N-Succinyl-LL-2,6-diaminoheptanedioate. N-Succinyl-LL-2,6-diaminoheptanedioate + 2-Oxoglutarate <=> N-Succinyl-2-L-amino-6-oxoheptanedioate + L-Glutamate (R04475, EC 2.6.1.17). Catalysed by acetylornithine/N-succinyldiaminopimelate aminotransferase: argD (MSZNOR_4362); N-succinyldiaminopimelate aminotransferase: MSZNOR_3605.
(7) N-Succinyl-LL-2,6-diaminoheptanedioate => LL-2,6-Diaminoheptanedioate. N-Succinyl-LL-2,6-diaminoheptanedioate + H2O <=> Succinate + LL-2,6-Diaminoheptanedioate (R02734, EC 3.5.1.18). Catalysed by succinyl-diaminopimelate desuccinylase: dapE (MSZNOR_4592).
(8) LL-2,6-Diaminoheptanedioate <=> meso-2,6-Diaminoheptanedioate (R02735, EC 5.1.1.7). Catalysed by diaminopimelate epimerase: dapF (MSZNOR_1489).
(9) meso-2,6-Diaminoheptanedioate => L-Lysine. meso-2,6-Diaminoheptanedioate <=> L-Lysine + CO2 (R00451, EC 4.1.1.20). Catalysed by diaminopimelate decarboxylase: lysA (MSZNOR_1488), MSZNOR_4794.

Further reactions
* 2-Oxoadipate <=> L-2-Aminoadipate. L-2-Aminoadipate + 2-Oxoglutarate <=> 2-Oxoadipate + L-Glutamate (R01939, EC 2.6.1.39). Catalysed by 2-aminoadipate transaminase: MSZNOR_2560.
* meso-2,6-Diaminoheptanedioate => UDP-N-acetylmuramoyl-L-alanyl-gamma-D-glutamyl-meso-2,6-diaminopimelate. ATP + UDP-N-acetylmuramoyl-L-alanyl-D-glutamate + meso-2,6-Diaminoheptanedioate <=> ADP + Orthophosphate + UDP-N-acetylmuramoyl-L-alanyl-gamma-D-glutamyl-meso-2,6-diaminopimelate (R02788, EC 6.3.2.13). Catalysed by UDP-N-acetylmuramoyl-L-alanyl-D-glutamate--2,6-diaminopimelate ligase: murE (MSZNOR_4236).
* UDP-N-acetylmuramoyl-L-alanyl-gamma-D-glutamyl-meso-2,6-diaminopimelate => UDP-N-acetylmuramoyl-L-alanyl-D-glutamyl-6-carboxy-L-lysyl-D-alanyl-D-alanine. ATP + UDP-N-acetylmuramoyl-L-alanyl-gamma-D-glutamyl-meso-2,6-diaminopimelate + D-Alanyl-D-alanine <=> ADP + Orthophosphate + UDP-N-acetylmuramoyl-L-alanyl-D-glutamyl-6-carboxy-L-lysyl-D-alanyl-D-alanine (R04617, EC 6.3.2.10). Catalysed by UDP-N-acetylmuramoyl-tripeptide--D-alanyl-D-alanine ligase: murF (MSZNOR_4237).
* L-Homoserine <=> L-Aspartate 4-semialdehyde. L-Homoserine + NAD+ <=> L-Aspartate 4-semialdehyde + NADH + H+ (R01773, EC 1.1.1.3). Catalysed by homoserine dehydrogenase: hom (MSZNOR_4357).
* L-Homoserine <=> L-Aspartate 4-semialdehyde. L-Homoserine + NADP+ <=> L-Aspartate 4-semialdehyde + NADPH + H+ (R01775, EC 1.1.1.3). Catalysed by homoserine dehydrogenase: hom.

Compounds on the reference map, across all species
Acetyl-CoA; 2-Oxoglutarate; L-Lysine; L-Aspartate; L-Homoserine; 2-Oxoadipate; L-Aspartate 4-semialdehyde; N6-(L-1,3-Dicarboxypropyl)-L-lysine; LL-2,6-Diaminoheptanedioate; meso-2,6-Diaminoheptanedioate; L-2-Aminoadipate; (R)-2-Hydroxybutane-1,2,4-tricarboxylate; 4-Phospho-L-aspartate; L-2-Amino-6-oxoheptanedioate; 2,3,4,5-Tetrahydrodipicolinate; (Z)-But-1-ene-1,2,4-tricarboxylate; L-2-Aminoadipate 6-semialdehyde; N6-Acetyl-LL-2,6-diaminoheptanedioate; N-Succinyl-LL-2,6-diaminoheptanedioate; N-Succinyl-2-L-amino-6-oxoheptanedioate; UDP-N-acetylmuramoyl-L-alanyl-gamma-D-glutamyl-meso-2,6-diaminopimelate; UDP-N-acetylmuramoyl-L-alanyl-D-glutamyl-6-carboxy-L-lysyl-D-alanyl-D-alanine; alpha-Aminoadipoyl-S-acyl enzyme; N-Acetyl-L-2-amino-6-oxopimelate; L-2-Aminoadipate adenylate; Homoisocitrate; L-Pyrrolysine; LysW-gamma-L-alpha-aminoadipate; LysW-gamma-L-alpha-aminoadipyl 6-phosphate; LysW-gamma-L-alpha-aminoadipate 6-semialdehyde; LysW-gamma-L-lysine; (2S,4S)-4-Hydroxy-2,3,4,5-tetrahydrodipicolinate; (2R,3R)-3-Methylornithine; (2R,3R)-3-Methylornithinyl-N6-lysine; (2R,3R)-3-Methylglutamyl-5-semialdehyde-N6-lysine

Modules complete in this genome
* Lysine biosynthesis, succinyl-DAP pathway, aspartate => lysine (M00016)

Related pathways
* Glycolysis / Gluconeogenesis; Citrate cycle (TCA cycle); Alanine, aspartate and glutamate metabolism; Glycine, serine and threonine metabolism; Lysine degradation; Peptidoglycan biosynthesis; Pyruvate metabolism
